A KEGG organism pathway
Organism: Planococcus antarcticus (Prokaryotes > Bacteria > Bacilli > Planococcus)
Genes are placed on KEGG's reference pathway by orthology. The organism may not use every step.

[Reaction sequence 1]
Step 1: Carbamoyl phosphate + L-Ornithine => L-Citrulline. Carbamoyl phosphate + L-Ornithine <=> Orthophosphate + L-Citrulline (R01398, EC 2.1.3.3). Catalysed by ornithine carbamoyltransferase: BBH88_02775.
Step 2: L-Citrulline + L-Aspartate => N-(L-Arginino)succinate. ATP + L-Citrulline + L-Aspartate <=> AMP + Diphosphate + N-(L-Arginino)succinate (R01954, EC 6.3.4.5). Catalysed by argininosuccinate synthase: BBH88_12845.
Step 3: N-(L-Arginino)succinate => L-Arginine + Fumarate. N-(L-Arginino)succinate <=> Fumarate + L-Arginine (R01086, EC 4.3.2.1). Catalysed by argininosuccinate lyase: BBH88_12840.

[Reaction sequence 2 (genes listed for only part of it)]
Step 1: Ammonia => L-Glutamine. ATP + L-Glutamate + Ammonia <=> ADP + Orthophosphate + L-Glutamine (R00253, EC 6.3.1.2). Catalysed by glutamine synthetase: BBH88_09865.
Step 2: L-Glutamine => Carbamoyl phosphate. 2 ATP + L-Glutamine + HCO3- + H2O <=> 2 ADP + Orthophosphate + L-Glutamate + Carbamoyl phosphate (R00575, EC 6.3.5.5). Catalysed by carbamoyl-phosphate synthase large subunit: BBH88_02770, BBH88_09310; carbamoyl-phosphate synthase small subunit: BBH88_02765, BBH88_09305.
Step 3: Carbamoyl phosphate => L-Citrulline. Reaction R01398 (BBH88_02775), as in step 1 of reaction sequence 1.
Step 4: L-Citrulline => N-(L-Arginino)succinate. Reaction R01954 (BBH88_12845), as in step 2 of reaction sequence 1.
Step 5: N-(L-Arginino)succinate => L-Arginine. Reaction R01086 (BBH88_12840), as in step 3 of reaction sequence 1.
Step 6: L-Arginine => CO2 + Ammonia. Reaction R13308. No gene is listed for this step.

[Further reactions]
* L-Arginine => L-Ornithine + Urea. L-Arginine + H2O <=> L-Ornithine + Urea (R00551, EC 3.5.3.1). Catalysed by arginase: BBH88_02115.
* L-Glutamate <=> Ammonia. L-Glutamate + NAD+ + H2O <=> 2-Oxoglutarate + Ammonia + NADH + H+ (R00243, EC 1.4.1.2, 1.4.1.3). Catalysed by glutamate dehydrogenase: BBH88_15145; glutamate dehydrogenase (NAD(P)+): BBH88_01105.
* L-Glutamate <=> Ammonia. L-Glutamate + NADP+ + H2O <=> 2-Oxoglutarate + Ammonia + NADPH + H+ (R00248, EC 1.4.1.3). Catalysed by glutamate dehydrogenase (NAD(P)+): BBH88_01105.
* L-Arginine <=> L-Citrulline. 2 L-Arginine + 3 Reduced flavodoxin + 4 Oxygen <=> 2 L-Citrulline + 2 Nitric oxide + 3 Oxidized flavodoxin + 4 H2O (R11711, EC 1.14.14.47). Catalysed by nitric-oxide synthase, bacterial: BBH88_05875.
* L-Glutamine => Ammonia. L-Glutamine + H2O <=> L-Glutamate + Ammonia (R00256, EC 3.5.1.2, 6.3.5.5). Catalysed by carbamoyl-phosphate synthase large subunit: BBH88_02770, BBH88_09310; carbamoyl-phosphate synthase small subunit: BBH88_02765, BBH88_09305; phosphoribosylformylglycinamidine synthase subunit PurQ / glutaminase: BBH88_16560.
* 2-Oxoglutarate => L-Glutamate. L-Aspartate + 2-Oxoglutarate <=> Oxaloacetate + L-Glutamate (R00355, EC 2.6.1.1). Catalysed by aspartate aminotransferase: BBH88_10405.

[Other genes on the map]
* BBH88_06150: glutaminase

This pathway is Arginine biosynthesis - Planococcus antarcticus.
KEGG pathway pana00220
Class: Metabolism > Amino acid metabolism

[Modules complete in this genome]
* Arginine biosynthesis, ornithine => arginine (M00844)
